# Pentose phosphate pathway - Archaeoglobus profundus
KEGG pathway apo00030
Organism: Archaeoglobus profundus (Prokaryotes > Archaea > Methanobacteriota > Archaeoglobus)
Projected from a reference pathway through KEGG orthologs, so not all of it need apply to this organism.
Class: Metabolism > Carbohydrate metabolism

The pentose phosphate pathway is a process of glucose turnover that produces NADPH as reducing equivalents and pentoses as essential parts of nucleotides. There are two different phases in the pathway. One is irreversible oxidative phase in which glucose-6P is converted to ribulose-5P by oxidative decarboxylation, and NADPH is generated. The other is reversible non-oxidative phase in which phosphorylated sugars are interconverted to generate xylulose-5P, ribulose-5P, and ribose-5P. Phosphoribosyl pyrophosphate (PRPP) formed from ribose-5P is an activated compound used in the biosynthesis of histidine and purine/pyrimidine nucleotides. This pathway map also shows the Entner-Doudoroff pathway where 6-P-gluconate is dehydrated and then cleaved into pyruvate and glyceraldehyde-3P.

Pentose phosphate pathway, archaea, fructose-6P => ribose-5P (module M00580, complete in this genome)
1. D-Fructose 6-phosphate <=> D-arabino-Hex-3-ulose 6-phosphate. D-arabino-Hex-3-ulose 6-phosphate <=> D-Fructose 6-phosphate (R05339, EC 5.3.1.27). Catalysed by 6-phospho-3-hexuloisomerase: Arcpr_0698, Arcpr_0694; 3-hexulose-6-phosphate synthase / 6-phospho-3-hexuloisomerase: Arcpr_1797.
2. D-arabino-Hex-3-ulose 6-phosphate <=> D-Ribulose 5-phosphate. D-Ribulose 5-phosphate + Formaldehyde <=> D-arabino-Hex-3-ulose 6-phosphate (R05338, EC 4.1.2.43). Catalysed by bifunctional enzyme Fae/Hps: Arcpr_1052; 3-hexulose-6-phosphate synthase / 6-phospho-3-hexuloisomerase: Arcpr_1797.
3. D-Ribulose 5-phosphate <=> D-Ribose 5-phosphate. D-Ribose 5-phosphate <=> D-Ribulose 5-phosphate (R01056, EC 5.3.1.6). Catalysed by ribose 5-phosphate isomerase A: Arcpr_0873.

Further reactions
D-Fructose 6-phosphate <=> alpha-D-Glucose 6-phosphate. alpha-D-Glucose 6-phosphate <=> D-Fructose 6-phosphate (R13199, EC 5.3.1.9). Catalysed by glucose-6-phosphate isomerase, archaeal: Arcpr_1235.
alpha-D-Glucose 6-phosphate <=> beta-D-Glucose 6-phosphate (R02739, EC 5.3.1.9). Catalysed by glucose-6-phosphate isomerase, archaeal: Arcpr_1235.
D-Fructose 1,6-bisphosphate <=> D-Glyceraldehyde 3-phosphate. D-Fructose 1,6-bisphosphate <=> Glycerone phosphate + D-Glyceraldehyde 3-phosphate (R01068, EC 4.1.2.13). Catalysed by fructose 1,6-bisphosphate aldolase/phosphatase: Arcpr_1256; fructose-bisphosphate aldolase, class I: Arcpr_0973; fructose-bisphosphate aldolase / 2-amino-3,7-dideoxy-D-threo-hept-6-ulosonate synthase: Arcpr_0817.
D-Ribose 5-phosphate <=> 5-Phospho-alpha-D-ribose 1-diphosphate. ATP + D-Ribose 5-phosphate <=> AMP + 5-Phospho-alpha-D-ribose 1-diphosphate (R01049, EC 2.7.6.1). Catalysed by ribose-phosphate pyrophosphokinase: Arcpr_0755.
D-Glyceraldehyde => D-Glycerate. D-Glyceraldehyde + H2O + Oxidized ferredoxin <=> D-Glycerate + H+ + Reduced ferredoxin (R08571, EC 1.2.7.5). Catalysed by aldehyde:ferredoxin oxidoreductase: Arcpr_0080, Arcpr_1332.
D-Fructose 1,6-bisphosphate => D-Fructose 6-phosphate. D-Fructose 1,6-bisphosphate + H2O <=> D-Fructose 6-phosphate + Orthophosphate (R00762, EC 3.1.3.11). Catalysed by fructose 1,6-bisphosphate aldolase/phosphatase: Arcpr_1256.
alpha-D-Glucose 6-phosphate <=> beta-D-Fructose 6-phosphate (R02740, EC 5.3.1.9). Catalysed by glucose-6-phosphate isomerase, archaeal: Arcpr_1235.
D-Glycerate => 2-Phospho-D-glycerate. D-Glycerate + ATP <=> 2-Phospho-D-glycerate + ADP (R08572, EC 2.7.1.165). Catalysed by glycerate 2-kinase: Arcpr_0243.
alpha-D-Ribose 1-phosphate <=> D-Ribose 5-phosphate (R01057, EC 5.4.2.2). Catalysed by phosphomannomutase / phosphoglucomutase: Arcpr_0278.
D-Ribose 1,5-bisphosphate <=> D-Ribulose 1,5-bisphosphate (R10555, EC 5.3.1.29). Catalysed by ribose 1,5-bisphosphate isomerase: Arcpr_1242.

Modules complete in this genome
PRPP biosynthesis, ribose-5P => PRPP (M00005)
Pentose phosphate pathway, archaea, fructose-6P => ribose-5P (M00580)
Pentose bisphosphate pathway (nucleoside degradation), archaea, nucleoside/NMP => 3-PGA/glycerone phosphate (M00968)
